Organism: Vidua chalybeata. Proteins placed by automatic annotation (unreviewed entries).

Sub-pathway: creatine from L-arginine and glycine
Step 1 of 2: glycine amidinotransferase (EC 2.1.4.1). Genes: Gatm (VIDCHA_R13559, A0A851K6C7)
  L-arginine + glycine = guanidinoacetate + L-ornithine [RHEA:13201]

Pathway: creatine biosynthesis (amine and polyamine biosynthesis) in Vidua chalybeata.
